Pathway: Ribosome - Saccharopolyspora sp. ASAGF58
KEGG pathway sacg03010
Organism: Saccharopolyspora sp. ASAGF58 (Prokaryotes > Bacteria > Actinomycetota > Saccharopolyspora)
Derived from the reference map by orthology, which does not show that the pathway is active here.
Class: Genetic Information Processing > Translation

Genes
FDZ84_01350: 16S ribosomal RNA [K01977]
FDZ84_07090: 16S ribosomal RNA [K01977]
FDZ84_09320: 16S ribosomal RNA [K01977]
FDZ84_17990: 16S ribosomal RNA [K01977]
FDZ84_20615: 16S ribosomal RNA [K01977]
FDZ84_01345: 23S ribosomal RNA [K01980]
FDZ84_07085: 23S ribosomal RNA [K01980]
FDZ84_09315: 23S ribosomal RNA [K01980]
FDZ84_17995: 23S ribosomal RNA [K01980]
FDZ84_20620: 23S ribosomal RNA [K01980]
rrf (FDZ84_01340): 5S ribosomal RNA [K01985]
rrf (FDZ84_07080): 5S ribosomal RNA [K01985]
rrf (FDZ84_09310): 5S ribosomal RNA [K01985]
rrf (FDZ84_18000): 5S ribosomal RNA [K01985]
rrf (FDZ84_20625): 5S ribosomal RNA [K01985]
FDZ84_22455: 30S ribosomal protein S1 [K02945]
rpsB (FDZ84_05115): 30S ribosomal protein S2 [K02967]
rpsC (FDZ84_08920): 30S ribosomal protein S3 [K02982]
rpsD (FDZ84_08805): 30S ribosomal protein S4 [K02986]
FDZ84_08865: 30S ribosomal protein S5 [K02988]
FDZ84_11120: 30S ribosomal protein S6 [K02990]
rpsG (FDZ84_08970): 30S ribosomal protein S7 [K02992]
rpsH (FDZ84_08880): 30S ribosomal protein S8 [K02994]
rpsI (FDZ84_08710): 30S ribosomal protein S9 [K02996]
rpsJ (FDZ84_08955): 30S ribosomal protein S10 [K02946]
rpsK (FDZ84_08810): 30S ribosomal protein S11 [K02948]
FDZ84_08975: 30S ribosomal protein S12 [K02950]
rpsM (FDZ84_08815): 30S ribosomal protein S13 [K02952]
FDZ84_08885: type Z 30S ribosomal protein S14 [K02954]
rpsN (FDZ84_15410): 30S ribosomal protein S14 [K02954]
rpsO (FDZ84_04570): 30S ribosomal protein S15 [K02956]
FDZ84_05250: 30S ribosomal protein S16 [K02959]
rpsQ (FDZ84_08905): 30S ribosomal protein S17 [K02961]
rpsR (FDZ84_11110): 30S ribosomal protein S18 [K02963]
rpsR (FDZ84_15405): 30S ribosomal protein S18 [K02963]
rpsS (FDZ84_08930): 30S ribosomal protein S19 [K02965]
FDZ84_19005: 30S ribosomal protein S20 [K02968]
FDZ84_09105: 50S ribosomal protein L1 [K02863]
rplB (FDZ84_08935): 50S ribosomal protein L2 [K02886]
FDZ84_08950: 50S ribosomal protein L3 [K02906]
rplD (FDZ84_08945): 50S ribosomal protein L4 [K02926]
rplE (FDZ84_08890): 50S ribosomal protein L5 [K02931]
FDZ84_08875: 50S ribosomal protein L6 [K02933]
FDZ84_11105: 50S ribosomal protein L9 [K02939]
FDZ84_09095: 50S ribosomal protein L10 [K02864]
rplK (FDZ84_09110): 50S ribosomal protein L11 [K02867]
FDZ84_09090: 50S ribosomal protein L7/L12 [K02935]
rplM (FDZ84_08715): 50S ribosomal protein L13 [K02871]
rplN (FDZ84_08900): 50S ribosomal protein L14 [K02874]
FDZ84_08855: 50S ribosomal protein L15 [K02876]
rplP (FDZ84_08915): 50S ribosomal protein L16 [K02878]
FDZ84_08795: 50S ribosomal protein L17 [K02879]
FDZ84_08870: 50S ribosomal protein L18 [K02881]
FDZ84_05230: 50S ribosomal protein L19 [K02884]
rplT (FDZ84_01470): 50S ribosomal protein L20 [K02887]
rplU (FDZ84_18855): 50S ribosomal protein L21 [K02888]
rplV (FDZ84_08925): 50S ribosomal protein L22 [K02890]
FDZ84_08940: 50S ribosomal protein L23 [K02892]
FDZ84_08895: 50S ribosomal protein L24 [K02895]
FDZ84_15680: 50S ribosomal protein L25/general stress protein Ctc [K02897]
FDZ84_18860: 50S ribosomal protein L27 [K02899]
rpmB (FDZ84_05620): 50S ribosomal protein L28 [K02902]
rpmB (FDZ84_15420): 50S ribosomal protein L28 [K02902]
FDZ84_08910: 50S ribosomal protein L29 [K02904]
rpmD (FDZ84_08860): 50S ribosomal protein L30 [K02907]
rpmE (FDZ84_06390): 50S ribosomal protein L31 [K02909]
FDZ84_15430: type B 50S ribosomal protein L31 [K02909]
FDZ84_05460: 50S ribosomal protein L32 [K02911]
rpmF (FDZ84_15435): 50S ribosomal protein L32 [K02911]
rpmG (FDZ84_09145): 50S ribosomal protein L33 [K02913]
rpmG (FDZ84_15415): 50S ribosomal protein L33 [K02913]
FDZ84_11910: 50S ribosomal protein L34 [K02914]
rpmI (FDZ84_01475): 50S ribosomal protein L35 [K02916]
rpmJ (FDZ84_08820): 50S ribosomal protein L36 [K02919]
